Molybdopterin biosynthesis in Chenggangzhangella methanolivorans CHL1

Genome GCF_019797865.1 (Alphaproteobacteria); 10 of 12 orthologous groups present.

- ModA, ABC-type molybdate transport system, periplasmic component (COG0725): K6K41_RS09660 (WP_261404860.1, 264 aa)
- ModB, ABC-type molybdate transport system, permease component (COG4149): K6K41_RS09665 (WP_261405689.1, 233 aa)
- ModC, ABC-type molybdate transport system, ATPase component (COG4148): K6K41_RS09670 (WP_261404861.1, 356 aa)
- MoaA, GTP 3',8-cyclase MoaA (COG2896; EC 4.1.99.22): K6K41_RS04275 (WP_261404049.1, 340 aa)
- MoaC, Molybdenum cofactor biosynthesis enzyme MoaC (COG0315; EC 4.6.1.17): K6K41_RS23550 (WP_261405827.1, 165 aa)
- MoaD, Molybdopterin synthase sulfur carrier subunit MoaD (COG1977; EC 2.8.1.12): K6K41_RS21905 (WP_261402263.1, 83 aa)
- MobA, Molybdopterin-guanine dinucleotide biosynthesis protein A (COG0746; EC 2.7.7.77): K6K41_RS23765 (WP_261402539.1, 187 aa)
- ThiF, Molybdopterin biosynthesis adenylyltransferase (COG0476; EC 2.7.7.80): K6K41_RS09270 (WP_261404794.1, 269 aa), K6K41_RS11185 (WP_261405101.1, 427 aa), K6K41_RS21140 (WP_261402141.1, 320 aa)
- MoeA, Molybdopterin Mo-transferase (COG0303; EC 2.10.1.1): K6K41_RS23545 (WP_261402506.1, 405 aa), K6K41_RS27425 (WP_261403153.1, 424 aa)
- MoaB, Molybdopterin adenylyltransferase MoaB/MogA (COG0521; EC 2.7.7.75): K6K41_RS17325 (WP_261401549.1, 192 aa)
Not found in this genome: MoaE (COG0314), MobB (COG1763)
